Pseudomonas aeruginosa Carb01 63

Carbohydrate-active enzymes of this genome, by CAZy family (locus or protein name [GenBank protein]).
Taxonomy ID: 287
Lineage: cellular organisms; Bacteria; Pseudomonadati; Pseudomonadota; Gammaproteobacteria; Pseudomonadales; Pseudomonadaceae; Pseudomonas; group; Pseudomonas aeruginosa
Glycoside Hydrolases (GH) in 37 proteins; GlycosylTransferases (GT) in 42 proteins; Polysaccharide Lyases (PL) in 3 proteins; Carbohydrate Esterases (CE) in 4 proteins; Auxiliary Activitys (AA) in 1 proteins; Carbohydrate-Binding Modules (CBM) in 13 proteins

GH3 (2): YQ19_20835 [AKE70568.1]; YQ19_11870 [AKE68884.1]
GH13 (3): YQ19_18195 [AKE70073.1]; YQ19_18250 [AKE70084.1]; YQ19_18245 [AKE70083.1]
GH17+GT2 (1): YQ19_23845 [AKE71144.1]
GH18+CBM12 (1): YQ19_17190 [AKE69882.1]
GH19 (2): YQ19_04870 [AKE67555.1]; YQ19_03570 [AKE67315.1]
GH23 (4): YQ19_08065 [AKE68151.1]; YQ19_12440 [AKE68992.1]; YQ19_11795 [AKE68869.1]; YQ19_12855 [AKE69071.1]
GH23+CBM50+CBM50+CBM50 (1): YQ19_20355 [AKE70482.1]
GH24 (2): YQ19_19220 [AKE70271.1]; YQ19_27955 [AKE71916.1]
GH37 (1): YQ19_16345 (TreA) [AKE69721.1]
GH39 (1): YQ19_17505 [AKE69945.1]
GH50 (1): YQ19_24460 [AKE71263.1]
GH73 (1): YQ19_24260 [AKE71223.1]
GH77 (1): YQ19_18190 [AKE70072.1]
GH102 (1): YQ19_23545 [AKE71086.1]
GH103 (4): YQ19_06000 [AKE67769.1]; YQ19_27720 [AKE71869.1]; YQ19_06040 [AKE67777.1]; YQ19_23805 [AKE71137.1]
GH166+CE21 (1): YQ19_11570 [AKE68825.1]
GH186 (1): YQ19_32535 (MdoG) [AKE72768.1]
GHnc (6): YQ19_13525 [AKE69192.1]; YQ19_26360 [AKE71616.1]; YQ19_17540 [AKE69952.1]; YQ19_28695 [AKE72055.1]; YQ19_12085 [AKE73373.1]; YQ19_06005 [AKE67770.1]
GT1 (1): YQ19_09405 [AKE68412.1]
GT2 (10): YQ19_26680 [AKE71672.1]; YQ19_24630 [AKE71294.1]; YQ19_31220 [AKE72514.1]; YQ19_24230 [AKE71217.1]; YQ19_09195 [AKE68370.1]; YQ19_24025 [AKE71178.1]; YQ19_09135 [AKE68358.1]; YQ19_32145 [AKE72692.1]; YQ19_32530 [AKE72767.1]; YQ19_17525 [AKE69949.1]
GT4 (15): YQ19_17510 [AKE69946.1]; YQ19_34640 [AKE73158.1]; YQ19_17495 [AKE69943.1]; YQ19_34600 [AKE73150.1]; YQ19_11595 [AKE68830.1]; YQ19_32195 [AKE72701.1]; YQ19_10765 [AKE68676.1]; YQ19_11135 [AKE68748.1]; YQ19_27040 [AKE71735.1]; YQ19_34645 [AKE73159.1]; YQ19_32165 [AKE72695.1]; YQ19_34605 [AKE73151.1]; YQ19_34610 [AKE73152.1]; YQ19_17500 [AKE69944.1]; YQ19_25535 [AKE71461.1]
GT5 (1): YQ19_18180 [AKE70070.1]
GT9 (2): YQ19_32200 [AKE72702.1]; YQ19_32205 [AKE72703.1]
GT19 (1): YQ19_08675 [AKE68269.1]
GT28 (1): YQ19_27560 (MurG) [AKE71837.1]
GT30 (1): YQ19_32085 [AKE72680.1]
GT35 (1): YQ19_18285 [AKE70091.1]
GT51 (3): YQ19_02290 (MtgA) [AKE73316.1]; YQ19_32370 [AKE72735.1]; YQ19_30600 [AKE73511.1]
GT83 (1): YQ19_09120 [AKE68355.1]
GT104 (1): YQ19_12925 [AKE69083.1]
GT119 (2): YQ19_27565 [AKE71838.1]; YQ19_05995 [AKE67768.1]
GT121 (1): YQ19_32140 [AKE72691.1]
PL5 (1): YQ19_09165 (AlgL) [AKE68364.1]
PL7 (2): YQ19_23825 [AKE71140.1]; YQ19_20530 [AKE73434.1]
CE4 (1): YQ19_22590 [AKE70904.1]
CE9 (1): YQ19_08095 [AKE68157.1]
CE11 (1): YQ19_27530 [AKE71831.1]
AA10+CBM73 (1): YQ19_25485 [AKE71452.1]
CBM48+GH13 (3): YQ19_18240 [AKE70082.1]; YQ19_18205 [AKE70075.1]; YQ19_18185 [AKE70071.1]
CBM50 (5): YQ19_33055 [AKE72866.1]; YQ19_31875 [AKE72640.1]; YQ19_08775 [AKE68289.1]; YQ19_31750 [AKE72617.1]; YQ19_00100 [AKE66663.1]
CBMnc+CBM22 (1): YQ19_13920 [AKE69268.1]